Organism: Egicoccus halophilus EGI 80432, genome GCF_004300825.1 (Actinomycetota); 32 of 33 orthologous groups of one pathway present.

- RplA, Ribosomal protein L1 (COG0081): ELR47_RS03065 (WP_130648546.1, 240 aa)
- RplB, Ribosomal protein L2 (COG0090): ELR47_RS03140 (WP_130648560.1, 277 aa)
- RplC, Ribosomal protein L3 (COG0087): ELR47_RS03125 (WP_130648557.1, 216 aa)
- RplD, Ribosomal protein L4 (COG0088): ELR47_RS03130 (WP_130648558.1, 219 aa)
- RplE, Ribosomal protein L5 (COG0094): ELR47_RS03185 (WP_130648569.1, 199 aa)
- RplF, Ribosomal protein L6P/L9E (COG0097): ELR47_RS03200 (WP_130648572.1, 180 aa)
- RplI, Ribosomal protein L9 (COG0359): ELR47_RS01885 (WP_130648349.1, 229 aa)
- RplJ, Ribosomal protein L10 (COG0244): ELR47_RS19055 (WP_130648547.1, 256 aa)
- RplK, Ribosomal protein L11 (COG0080): ELR47_RS03060 (WP_130648545.1, 141 aa)
- RplL, Ribosomal protein L7/L12 (COG0222): ELR47_RS03075 (WP_130648548.1, 128 aa)
- RplM, Ribosomal protein L13 (COG0102): ELR47_RS03280 (WP_130651195.1, 144 aa)
- RplN, Ribosomal protein L14 (COG0093): ELR47_RS03175 (WP_130648567.1, 122 aa)
- RplO, Ribosomal protein L15 (COG0200): ELR47_RS03220 (WP_240730389.1, 144 aa)
- RplP, Ribosomal protein L16/L10AE (COG0197): ELR47_RS03160 (WP_130648564.1, 140 aa)
- RplR, Ribosomal protein L18 (COG0256): ELR47_RS03205 (WP_130648573.1, 119 aa)
- RplS, Ribosomal protein L19 (COG0335): ELR47_RS14415 (WP_130650518.1, 116 aa)
- RplT, Ribosomal protein L20 (COG0292): ELR47_RS10580 (WP_130649866.1, 122 aa)
- RplU, Ribosomal protein L21 (COG0261): ELR47_RS06230 (WP_130649109.1, 100 aa)
- RplV, Ribosomal protein L22 (COG0091): ELR47_RS03150 (WP_130648562.1, 116 aa)
- RplW, Ribosomal protein L23 (COG0089): ELR47_RS03135 (WP_130648559.1, 96 aa)
- RplX, Ribosomal protein L24 (COG0198): ELR47_RS03180 (WP_130648568.1, 109 aa)
- RplY, Ribosomal protein L25 (general stress protein Ctc) (COG1825): ELR47_RS16915 (WP_165404162.1, 225 aa)
- RpmA, Ribosomal protein L27 (COG0211): ELR47_RS06235 (WP_130649110.1, 85 aa)
- RpmB, Ribosomal protein L28 (COG0227): ELR47_RS14525 (WP_130650536.1, 68 aa)
- RpmC, Ribosomal protein L29 (COG0255): ELR47_RS03165 (WP_130648565.1, 71 aa)
- RpmD, Ribosomal protein L30/L7E (COG1841): ELR47_RS03215 (WP_130648575.1, 72 aa)
- RpmE, Ribosomal protein L31 (COG0254): ELR47_RS16195 (WP_130650824.1, 68 aa)
- RpmF, Ribosomal protein L32 (COG0333): ELR47_RS14475 (WP_130650527.1, 59 aa)
- RpmG, Ribosomal protein L33 (COG0267): ELR47_RS03030 (WP_130648540.1, 54 aa)
- RpmH, Ribosomal protein L34 (COG0230): ELR47_RS01610 (WP_130648299.1, 44 aa)
- RpmI, Ribosomal protein L35 (COG0291): ELR47_RS10585 (WP_130649867.1, 64 aa)
- RpmJ, Ribosomal protein L36 (COG0257): ELR47_RS03245 (WP_130648581.1, 37 aa)
Not found in this genome: RplQ (COG0203)

Pathway or system: Ribosome 50S subunit.
